XMP biosynthesis via de novo pathway in Flavobacterium endophyticum

Class: Purine metabolism. Proteins placed by automatic annotation (unreviewed entries).

Sub-pathway: XMP from IMP
Step 1 of 1: IMP dehydrogenase (EC 1.1.1.205). Genes: guaB (CLV94_0250, A0A495MIE6)
  IMP + NAD(+) + H2O = XMP + NADH + H(+) [RHEA:11708]
